A KEGG organism pathway
Organism: Tolypothrix tenuis (Prokaryotes > Bacteria > Cyanobacteriota > Tolypothrix)
The steps and any description are KEGG's general ones. This genome's genes are matched to them by orthology.

[Reaction sequence 1 (genes listed for only part of it)]
1) L-Glutamate => 4-Aminobutanoate. Reaction R00261. No gene is listed for this step.
2) 4-Aminobutanoate <=> Succinate semialdehyde. 4-Aminobutanoate + 2-Oxoglutarate <=> Succinate semialdehyde + L-Glutamate (R01648, EC 2.6.1.19). Catalysed by 4-aminobutyrate aminotransferase: NIES37_35160.
3) Succinate semialdehyde => Succinate. Succinate semialdehyde + NAD+ + H2O <=> Succinate + NADH + H+ (R00713, EC 1.2.1.16). Catalysed by succinate-semialdehyde dehydrogenase / glutarate-semialdehyde dehydrogenase: NIES37_65930. Alternatively: Succinate semialdehyde + NADP+ + H2O <=> Succinate + NADPH + H+ (R00714, EC 1.2.1.16, 1.2.1.79). Catalysed by succinate-semialdehyde dehydrogenase / glutarate-semialdehyde dehydrogenase: NIES37_65930.

[Further reactions]
* L-Glutamate <=> Ammonia + 2-Oxoglutarate. L-Glutamate + NAD+ + H2O <=> 2-Oxoglutarate + Ammonia + NADH + H+ (R00243, EC 1.4.1.3). Catalysed by glutamate dehydrogenase (NAD(P)+): NIES37_12760.
* L-Glutamate <=> Ammonia + 2-Oxoglutarate. L-Glutamate + NADP+ + H2O <=> 2-Oxoglutarate + Ammonia + NADPH + H+ (R00248, EC 1.4.1.3). Catalysed by glutamate dehydrogenase (NAD(P)+): NIES37_12760.
* L-Glutamate => L-Glutamine. ATP + L-Glutamate + Ammonia <=> ADP + Orthophosphate + L-Glutamine (R00253, EC 6.3.1.2). Catalysed by glutamine synthetase: NIES37_30480, NIES37_31210.
* L-Glutamine => Ammonia + L-Glutamate. L-Glutamine + H2O <=> L-Glutamate + Ammonia (R00256, EC 3.5.1.2, 6.3.5.5). Catalysed by glutaminase: NIES37_24200, NIES37_35320; carbamoyl-phosphate synthase large subunit: carB (NIES37_56500); carbamoyl-phosphate synthase small subunit: NIES37_21750; phosphoribosylformylglycinamidine synthase subunit PurQ / glutaminase: NIES37_21580.
* L-Glutamine => Carbamoyl phosphate. 2 ATP + L-Glutamine + HCO3- + H2O <=> 2 ADP + Orthophosphate + L-Glutamate + Carbamoyl phosphate (R00575, EC 6.3.5.5). Catalysed by carbamoyl-phosphate synthase large subunit: carB; carbamoyl-phosphate synthase small subunit: NIES37_21750.
* L-Glutamine => D-Glucosamine 6-phosphate. L-Glutamine + D-Fructose 6-phosphate <=> L-Glutamate + D-Glucosamine 6-phosphate (R00768, EC 2.6.1.16). Catalysed by glutamine---fructose-6-phosphate transaminase (isomerizing): NIES37_12690.
* L-Glutamine => 5-Phosphoribosylamine. 5-Phosphoribosylamine + Diphosphate + L-Glutamate <=> L-Glutamine + 5-Phospho-alpha-D-ribose 1-diphosphate + H2O (R01072, EC 2.4.2.14). Catalysed by amidophosphoribosyltransferase: NIES37_52280.
* (S)-1-Pyrroline-5-carboxylate <=> L-Glutamate. (S)-1-Pyrroline-5-carboxylate + NAD+ + 2 H2O <=> L-Glutamate + NADH + H+ (R00707, EC 1.2.1.88). Catalysed by RHH-type transcriptional regulator, proline utilization regulon repressor / proline dehydrogenase / delta 1-pyrroline-5-carboxylate dehydrogenase: NIES37_20790.
* (S)-1-Pyrroline-5-carboxylate <=> L-Glutamate. (S)-1-Pyrroline-5-carboxylate + NADP+ + 2 H2O <=> L-Glutamate + NADPH + H+ (R00708, EC 1.2.1.88). Catalysed by RHH-type transcriptional regulator, proline utilization regulon repressor / proline dehydrogenase / delta 1-pyrroline-5-carboxylate dehydrogenase: NIES37_20790.
* Pyruvate => L-Alanine. L-Alanine + NAD+ + H2O <=> Pyruvate + Ammonia + NADH + H+ (R00396, EC 1.4.1.1). Catalysed by alanine dehydrogenase: NIES37_30850.
* L-Alanine => Pyruvate. L-Alanine + Glyoxylate <=> Pyruvate + Glycine (R00369, EC 2.6.1.44). Catalysed by alanine-glyoxylate transaminase / serine-glyoxylate transaminase / serine-pyruvate transaminase: NIES37_19330.
* L-Aspartate <=> Oxaloacetate. L-Aspartate + 2-Oxoglutarate <=> Oxaloacetate + L-Glutamate (R00355, EC 2.6.1.1). Catalysed by aspartate aminotransferase: NIES37_26020.
* L-Aspartate => Oxaloacetate. L-Aspartate + H2O + Oxygen <=> Oxaloacetate + Ammonia + Hydrogen peroxide (R00357, EC 1.4.3.16). Catalysed by L-aspartate oxidase: NIES37_63350.
* L-Asparagine => L-Aspartate. L-Asparagine + H2O <=> L-Aspartate + Ammonia (R00485, EC 3.5.1.1). Catalysed by L-asparaginase: NIES37_16830; L-asparaginase / beta-aspartyl-peptidase: NIES37_32310, NIES37_47240.
* N-Acetyl-L-aspartate => L-Aspartate. N-Acetyl-L-aspartate + H2O <=> Acetate + L-Aspartate (R00488, EC 3.5.1.15). Catalysed by aspartoacylase: NIES37_26120, NIES37_70340.
* L-Aspartate => Fumarate. L-Aspartate <=> Fumarate + Ammonia (R00490, EC 4.3.1.1). Catalysed by aspartate ammonia-lyase: NIES37_18790.
* L-Aspartate <=> L-Asparagine. ATP + L-Aspartate + L-Glutamine + H2O <=> AMP + Diphosphate + L-Asparagine + L-Glutamate (R00578, EC 6.3.5.4). Catalysed by asparagine synthase (glutamine-hydrolysing): NIES37_58750.
* L-Aspartate => N6-(1,2-Dicarboxyethyl)-AMP. GTP + IMP + L-Aspartate <=> GDP + Orthophosphate + N6-(1,2-Dicarboxyethyl)-AMP (R01135, EC 6.3.4.4). Catalysed by adenylosuccinate synthase: NIES37_21450.
* N6-(1,2-Dicarboxyethyl)-AMP => Fumarate. N6-(1,2-Dicarboxyethyl)-AMP <=> Fumarate + AMP (R01083, EC 4.3.2.2). Catalysed by adenylosuccinate lyase: NIES37_03160.
* L-Aspartate => N-Carbamoyl-L-aspartate. Carbamoyl phosphate + L-Aspartate <=> Orthophosphate + N-Carbamoyl-L-aspartate (R01397, EC 2.1.3.2). Catalysed by aspartate carbamoyltransferase catalytic subunit: pyrB (NIES37_50890).
* L-Aspartate => N-(L-Arginino)succinate. ATP + L-Citrulline + L-Aspartate <=> AMP + Diphosphate + N-(L-Arginino)succinate (R01954, EC 6.3.4.5). Catalysed by argininosuccinate synthase: NIES37_02980.
* N-(L-Arginino)succinate => Fumarate. N-(L-Arginino)succinate <=> Fumarate + L-Arginine (R01086, EC 4.3.2.1). Catalysed by argininosuccinate lyase: NIES37_56840.

Name of this pathway: Alanine, aspartate and glutamate metabolism - Tolypothrix tenuis
KEGG pathway ttq00250
Class: Metabolism > Amino acid metabolism
